Phenylalanine, tyrosine and tryptophan biosynthesis - Ornithinimicrobium faecis
KEGG pathway ofa00400
Organism: Ornithinimicrobium faecis (Prokaryotes > Bacteria > Actinomycetota > Ornithinimicrobium)
Genes are placed on KEGG's reference pathway by orthology. The organism may not use every step.
Class: Metabolism > Amino acid metabolism

## Shikimate pathway, phosphoenolpyruvate + erythrose-4P => chorismate (module M00022, partly present)
1. Phosphoenolpyruvate + D-Erythrose 4-phosphate => 2-Dehydro-3-deoxy-D-arabino-heptonate 7-phosphate. Phosphoenolpyruvate + D-Erythrose 4-phosphate + H2O <=> 2-Dehydro-3-deoxy-D-arabino-heptonate 7-phosphate + Orthophosphate (R01826, EC 2.5.1.54). Catalysed by 3-deoxy-7-phosphoheptulonate synthase: NF556_08530, NF556_10955.
2. 2-Dehydro-3-deoxy-D-arabino-heptonate 7-phosphate => 3-Dehydroquinate. 2-Dehydro-3-deoxy-D-arabino-heptonate 7-phosphate <=> 3-Dehydroquinate + Orthophosphate (R03083, EC 4.2.3.4). Catalysed by 3-dehydroquinate synthase: aroB (NF556_11905).
3. 3-Dehydroquinate <=> 3-Dehydroshikimate. 3-Dehydroquinate <=> 3-Dehydroshikimate + H2O (R03084, EC 4.2.1.10). Catalysed by 3-dehydroquinate dehydratase II: NF556_11885.
4. 3-Dehydroshikimate <=> Shikimate. Reaction R02413. No gene is listed for this step.
5. Shikimate => Shikimate 3-phosphate. ATP + Shikimate <=> ADP + Shikimate 3-phosphate (R02412, EC 2.7.1.71). Catalysed by shikimate kinase: NF556_11910.
6. Shikimate 3-phosphate <=> 5-O-(1-Carboxyvinyl)-3-phosphoshikimate. Phosphoenolpyruvate + Shikimate 3-phosphate <=> Orthophosphate + 5-O-(1-Carboxyvinyl)-3-phosphoshikimate (R03460, EC 2.5.1.19). Catalysed by 3-phosphoshikimate 1-carboxyvinyltransferase: aroA (NF556_14540).
7. 5-O-(1-Carboxyvinyl)-3-phosphoshikimate => Chorismate. 5-O-(1-Carboxyvinyl)-3-phosphoshikimate <=> Chorismate + Orthophosphate (R01714, EC 4.2.3.5). Catalysed by chorismate synthase: aroC (NF556_11915).

## Tryptophan biosynthesis, chorismate => tryptophan (module M00023, partly present)
1. Chorismate => Anthranilate. Reaction R00985 or R00986. No gene is listed for this step.
2. Anthranilate <=> N-(5-Phospho-D-ribosyl)anthranilate. N-(5-Phospho-D-ribosyl)anthranilate + Diphosphate <=> Anthranilate + 5-Phospho-alpha-D-ribose 1-diphosphate (R01073, EC 2.4.2.18). Catalysed by anthranilate phosphoribosyltransferase: trpD (NF556_08450).
3. N-(5-Phospho-D-ribosyl)anthranilate <=> 1-(2-Carboxyphenylamino)-1-deoxy-D-ribulose 5-phosphate (R03509, EC 5.3.1.24). Catalysed by phosphoribosyl isomerase A: NF556_12170.
4. 1-(2-Carboxyphenylamino)-1-deoxy-D-ribulose 5-phosphate <=> Indoleglycerol phosphate. 1-(2-Carboxyphenylamino)-1-deoxy-D-ribulose 5-phosphate <=> Indoleglycerol phosphate + CO2 + H2O (R03508, EC 4.1.1.48). Catalysed by indole-3-glycerol phosphate synthase: trpC (NF556_11730).
5. Indoleglycerol phosphate <=> L-Tryptophan. L-Serine + Indoleglycerol phosphate <=> L-Tryptophan + D-Glyceraldehyde 3-phosphate + H2O (R02722, EC 4.2.1.20). Catalysed by tryptophan synthase alpha chain: trpA (NF556_11720); tryptophan synthase beta chain: trpB (NF556_11725).

## Phenylalanine biosynthesis, chorismate => phenylpyruvate => phenylalanine (module M00024, partly present)
1. Chorismate <=> Prephenate (R01715, EC 5.4.99.5). Catalysed by chorismate mutase / prephenate dehydrogenase: tyrA (NF556_15505).
2. Prephenate => Phenylpyruvate. Prephenate <=> Phenylpyruvate + H2O + CO2 (R01373, EC 4.2.1.51). Catalysed by prephenate dehydratase: pheA (NF556_17445).
3. Phenylpyruvate <=> L-Phenylalanine. L-Phenylalanine + 2-Oxoglutarate <=> Phenylpyruvate + L-Glutamate (R00694, EC 2.6.1.1, 2.6.1.9). Catalysed by aspartate aminotransferase: NF556_04345, NF556_06635; histidinol-phosphate aminotransferase: hisC (NF556_01390), hisC (NF556_10415).

## Tyrosine biosynthesis, chorismate => HPP => tyrosine (module M00025, partly present)
1. Chorismate <=> Prephenate. Reaction R01715 (tyrA), as in step 1 of module M00024.
2. Prephenate <=> 3-(4-Hydroxyphenyl)pyruvate. Prephenate + NAD+ <=> 3-(4-Hydroxyphenyl)pyruvate + CO2 + NADH + H+ (R01728, EC 1.3.1.12). Catalysed by prephenate dehydrogenase: NF556_15635; chorismate mutase / prephenate dehydrogenase: tyrA.
3. 3-(4-Hydroxyphenyl)pyruvate <=> L-Tyrosine. L-Tyrosine + 2-Oxoglutarate <=> 3-(4-Hydroxyphenyl)pyruvate + L-Glutamate (R00734, EC 2.6.1.1, 2.6.1.9). Catalysed by aspartate aminotransferase: NF556_04345, NF556_06635; histidinol-phosphate aminotransferase: hisC.

## Further reactions
L-Arogenate => L-Phenylalanine. L-Arogenate <=> L-Phenylalanine + H2O + CO2 (R00691, EC 4.2.1.51). Catalysed by prephenate dehydratase: pheA.
Indoleglycerol phosphate <=> Indole. Indoleglycerol phosphate <=> Indole + D-Glyceraldehyde 3-phosphate (R02340, EC 4.2.1.20). Catalysed by tryptophan synthase alpha chain: trpA; tryptophan synthase beta chain: trpB.
Indole => L-Tryptophan. L-Serine + Indole <=> L-Tryptophan + H2O (R00674, EC 4.2.1.20). Catalysed by tryptophan synthase alpha chain: trpA; tryptophan synthase beta chain: trpB.
